MapMan bin: Protein biosynthesis > organelle translation machineries > translation elongation > EF-G elongation factor
Species: Ostreococcus lucimarinus
Database: MapMan bin assignment (Mercator4 X4, Ensembl Plants 39)
Identifier: 17.6.4.3
Parent bin: Protein biosynthesis > organelle translation machineries > translation elongation

Genes assigned to this bin (2):
- OSTLU_16297 (hypothetical protein)
- OSTLU_32800 (hypothetical protein)
